Organism: Desulfuromusa kysingii. Proteins placed by automatic annotation (unreviewed entries).

Sub-pathway: UDP from UMP (UMPK route)
Step 1 of 1: UMP kinase (EC 2.7.4.22). Genes: pyrH (SAMN05660420_01122, A0A1H3Y9E7)
  UMP + ATP = UDP + ADP [RHEA:24400]

Sub-pathway: CTP from UDP
Step 2 of 2: CTP synthase (glutamine hydrolyzing) (EC 6.3.4.2). Genes: pyrG (SAMN05660420_01617, A0A1H3ZNW5)
  UTP + L-glutamine + ATP + H2O = CTP + L-glutamate + ADP + phosphate + 2 H(+) [RHEA:26426]
  L-glutamine + H2O = L-glutamate + NH4(+) [RHEA:15889]
  UTP + NH4(+) + ATP = CTP + ADP + phosphate + 2 H(+) [RHEA:16597]

Pathway: CTP biosynthesis via de novo pathway (pyrimidine metabolism) in Desulfuromusa kysingii.
